Glycine, serine, alanine, and threonine metabolism in Streptomyces acidiscabies 84 104
Subsystem of EMBL GEMs Streptomyces acidiscabies 84 104, a genome-scale metabolic model of Streptomyces acidiscabies 84 104. It holds 4 reactions and 6 genes.
The model file names no subsystems; reactions are grouped by the subsystem or pathway that their identifiers have in BiGG, VMH, KEGG or MetaCyc, so a group may be only a fragment of its pathway.

reaction | equation | compartment | EC | gene rule | PMID
GLYATi: Glycine C acetyltransferase  irreversible | L-2-Amino-3-oxobutanoate + CoA → Acetyl-CoA + Glycine | cytosol | 2.3.1.37 | ACSCB5_RS01500 [WP_010356659_1] | -
HSDx | L-Homoserine + NAD+ ⇌ L-Aspartate 4-semialdehyde + H+ + NADH | cytosol | 1.1.1.3 | ACSCB5_RS09350 [WP_010358197_1] | -
THRA2i: L-allo-Threonine Aldolase | L-Allo-threonine → Acetaldehyde + Glycine | cytosol | 4.1.2.5 | ACSCB5_RS14430 [WP_010351460_1] or ACSCB5_RS12220 [WP_010351835_1] or ACSCB5_RS26100 [WP_010355219_1] or ACSCB5_RS28720 [WP_010356158_1] | -
THRAi: Threonine aldolase | L-Threonine → Acetaldehyde + Glycine | cytosol | 4.1.2.5 | ACSCB5_RS14430 [WP_010351460_1] or ACSCB5_RS12220 [WP_010351835_1] or ACSCB5_RS26100 [WP_010355219_1] or ACSCB5_RS28720 [WP_010356158_1] | -

Genes: ACSCB5_RS01500, ACSCB5_RS09350, ACSCB5_RS14430, ACSCB5_RS12220, ACSCB5_RS26100, ACSCB5_RS28720